DUMP biosynthesis in Xenorhabdus beddingii

Class: Pyrimidine metabolism. Proteins placed by automatic annotation (unreviewed entries).

Sub-pathway: dUMP from dCTP (dUTP route)
Step 1 of 2: dCTP deaminase (EC 3.5.4.13). Genes: dcd (Xbed_00346, A0A1Y2SRW1)
  dCTP + H2O + H(+) = dUTP + NH4(+) [RHEA:22680]
Step 2 of 2: dUTP diphosphatase (EC 3.6.1.23). Genes: dut (Xbed_02610, A0A1Y2SNJ7)
  dUTP + H2O = dUMP + diphosphate + H(+) [RHEA:10248]
